DNA replication in Flavilitoribacter nigricans DSM 23189 = NBRC 102662

Class: Genetic information processing. Proteins placed by automatic annotation (unreviewed entries).

Other members. Genes: CRP01_12215 (A0A2D0ND79)
